# Thiamine metabolism - Candidatus Profftia tarda
KEGG pathway ptf00730
Organism: Candidatus Profftia tarda (Prokaryotes > Bacteria > Enterobacteria > Profftia)
The steps and any description are KEGG's general ones. This genome's genes are matched to them by orthology.
Only part of this genome's gene assignments is listed here.
Class: Metabolism > Metabolism of cofactors and vitamins

[Reactions]
Adenylyl-[sulfur-carrier protein] => Thiocarboxy-[sulfur-carrier protein]. [Enzyme]-S-sulfanylcysteine + Adenylyl-[sulfur-carrier protein] + Reduced acceptor <=> AMP + Thiocarboxy-[sulfur-carrier protein] + [Enzyme]-cysteine + Acceptor (R07461, EC 2.8.1.4). Catalysed by tRNA uracil 4-sulfurtransferase: thiI (PROFFT_A_05980).
Thiamin monophosphate => Thiamine. Thiamin monophosphate + H2O <=> Thiamine + Orthophosphate (R02135, EC 3.1.3.100). Catalysed by ribosome biogenesis GTPase / thiamine phosphate phosphatase: rsgA (PROFFT_A_07030).
Thiamin diphosphate => Thiamin monophosphate. Thiamin diphosphate + H2O <=> Thiamin monophosphate + Orthophosphate (R00615, EC 3.6.1.-). Catalysed by ribosome biogenesis GTPase / thiamine phosphate phosphatase: rsgA.
Thiamin diphosphate => Thiamin triphosphate. Thiamin diphosphate + ADP <=> Thiamin triphosphate + AMP (R11319, EC 2.7.4.3). Catalysed by adenylate kinase: adk (PROFFT_A_02840).
D-Glyceraldehyde 3-phosphate + Pyruvate => 1-Deoxy-D-xylulose 5-phosphate. Pyruvate + D-Glyceraldehyde 3-phosphate <=> 1-Deoxy-D-xylulose 5-phosphate + CO2 (R05636, EC 2.2.1.7). Catalysed by 1-deoxy-D-xylulose-5-phosphate synthase: dxs (PROFFT_A_06010).
[Enzyme]-cysteine + L-Cysteine => [Enzyme]-S-sulfanylcysteine. [Enzyme]-cysteine + L-Cysteine <=> [Enzyme]-S-sulfanylcysteine + L-Alanine (R07460, EC 2.8.1.7). Catalysed by cysteine desulfurase: iscS (PROFFT_A_06690).
